Pathway: Nicotinate and nicotinamide metabolism - Myotis daubentonii (Daubenton's bat)
KEGG pathway mdt00760
Organism: Myotis daubentonii (Daubenton's bat) (Eukaryotes > Animals > Mammals > Chiroptera)
Derived from the reference map by orthology, which does not show that the pathway is active here.
Class: Metabolism > Metabolism of cofactors and vitamins

## NAD biosynthesis, aspartate => quinolinate => NAD (module M00115, partly present)
Step 1: L-Aspartate => Iminoaspartate. L-Aspartate + NAD+ <=> Iminoaspartate + NADH + H+ (R07410, EC 1.4.1.21). Catalysed by aspartate dehydrogenase: ASPDH (132216219). Alternatively: L-Aspartate + NADP+ <=> Iminoaspartate + NADPH + H+ (R07407, EC 1.4.1.21). Catalysed by aspartate dehydrogenase: ASPDH.
Step 2: Iminoaspartate => Quinolinate. Reaction R04292. No gene is listed for this step.
Step 3: Quinolinate => Nicotinate D-ribonucleotide. Nicotinate D-ribonucleotide + Diphosphate + CO2 <=> Quinolinate + 5-Phospho-alpha-D-ribose 1-diphosphate (R03348, EC 2.4.2.19). Catalysed by nicotinate-nucleotide pyrophosphorylase (carboxylating): QPRT (132232757).
Step 4: Nicotinate D-ribonucleotide <=> Deamino-NAD+. ATP + Nicotinate D-ribonucleotide <=> Diphosphate + Deamino-NAD+ (R03005, EC 2.7.7.1, 2.7.7.18). Catalysed by nicotinamide mononucleotide adenylyltransferase: NMNAT3 (132215505), NMNAT2 (132220901), NMNAT1 (132231703).
Step 5: Deamino-NAD+ => NAD+. ATP + Deamino-NAD+ + L-Glutamine + H2O <=> AMP + Diphosphate + NAD+ + L-Glutamate (R00257, EC 6.3.5.1). Catalysed by NAD+ synthase (glutamine-hydrolysing): NADSYN1 (132241798).

## Further reactions
* Nicotinate D-ribonucleotide <=> Nicotinate. Nicotinate D-ribonucleotide + Diphosphate + ADP + Orthophosphate <=> Nicotinate + 5-Phospho-alpha-D-ribose 1-diphosphate + ATP + H2O + H+ (R01724, EC 6.3.4.21). Catalysed by nicotinate phosphoribosyltransferase: NAPRT (132219811).
* Nicotinate D-ribonucleotide => Nicotinate D-ribonucleoside. Nicotinate D-ribonucleotide + H2O <=> Nicotinate D-ribonucleoside + Orthophosphate (R03346, EC 3.1.3.5). Catalysed by 5'-nucleotidase: NT5C1B (132213617), NT5C2 (132214299), NT5C (132219083), NT5C1A (132231260); 5'-nucleotidase: NT5E (132237107).
* Nicotinate D-ribonucleoside <=> Nicotinate. Nicotinate D-ribonucleoside + Orthophosphate <=> Nicotinate + alpha-D-Ribose 1-phosphate + H+ (R02295, EC 2.4.2.1). Catalysed by purine-nucleoside phosphorylase: PNP (132239564).
* Nicotinate D-ribonucleoside => Nicotinate D-ribonucleotide. Nicotinate D-ribonucleotide + ADP <=> Nicotinate D-ribonucleoside + ATP (R03347, EC 2.7.1.173). Catalysed by nicotinamide/nicotinate riboside kinase: NMRK1 (132212006), NMRK2 (132235195).
* Deamino-NAD+ => Nicotinate D-ribonucleotide. Deamino-NAD+ + H2O <=> AMP + Nicotinate D-ribonucleotide (R03004, EC 3.6.1.22, 3.6.1.9). Catalysed by ectonucleotide pyrophosphatase/phosphodiesterase family member 1/3: ENPP3 (132236889), ENPP1 (132236891); NAD+ diphosphatase: NUDT13 (132214838), NUDT12 (132233385).
* NAD+ => Nicotinamide. NAD+ + H2O <=> Nicotinamide + ADP-ribose (R00102, EC 3.2.2.5, 3.2.2.6). Catalysed by ADP-ribosyl cyclase 1: CD38 (132221139); ADP-ribosyl cyclase 2: BST1 (132221155); ADP-ribosyltransferase 2 / NAD+ glycohydrolase: 132240834, 132242078; NAD(+) hydrolase SARM1: SARM1 (132218315).
* Nicotinamide => 1-Methylnicotinamide. S-Adenosyl-L-methionine + Nicotinamide + H+ <=> S-Adenosyl-L-homocysteine + 1-Methylnicotinamide (R01269, EC 2.1.1.1). Catalysed by nicotinamide N-methyltransferase: NNMT (132240533).
* 1-Methylnicotinamide => N1-Methyl-4-pyridone-5-carboxamide. 1-Methylnicotinamide + Oxygen + H2O <=> N1-Methyl-4-pyridone-5-carboxamide + Hydrogen peroxide + H+ (R04085, EC 1.2.3.1). Catalysed by aldehyde oxidase: 132238107.
* 1-Methylnicotinamide => N1-Methyl-2-pyridone-5-carboxamide. 1-Methylnicotinamide + Oxygen + H2O <=> N1-Methyl-2-pyridone-5-carboxamide + Hydrogen peroxide + H+ (R08408, EC 1.2.3.1). Catalysed by aldehyde oxidase: 132238107.
* NAD+ => Nicotinamide D-ribonucleotide. NAD+ + H2O <=> AMP + Nicotinamide D-ribonucleotide (R00103, EC 3.6.1.22, 3.6.1.9). Catalysed by ectonucleotide pyrophosphatase/phosphodiesterase family member 1/3: ENPP3, ENPP1; NAD+ diphosphatase: NUDT13, NUDT12.
* Nicotinamide D-ribonucleotide <=> NAD+. ATP + Nicotinamide D-ribonucleotide <=> Diphosphate + NAD+ (R00137, EC 2.7.7.1, 2.7.7.18). Catalysed by nicotinamide mononucleotide adenylyltransferase: NMNAT3, NMNAT2, NMNAT1.
* NAD+ => NADP+. ATP + NAD+ <=> ADP + NADP+ (R00104, EC 2.7.1.23). Catalysed by NAD+ kinase: NADK (132231790), NADK2 (132233759).
* NADP+ => Nicotinamide. NADP+ + Nicotinate <=> Nicotinamide + Nicotinic acid adenine dinucleotide phosphate (R00119, EC 2.4.99.20). Catalysed by ADP-ribosyl cyclase 1: CD38; ADP-ribosyl cyclase 2: BST1.
* NAD+ => Nicotinamide. NAD+ + Histone N6-acetyl-L-lysine + H2O <=> Nicotinamide + Histone-L-lysine + O-Acetyl-ADP-ribose + H+ (R10633, EC 2.3.1.286). Catalysed by NAD-dependent protein deacetylase sirtuin 1: SIRT1 (132214918); NAD-dependent protein deacetylase sirtuin 2: SIRT2 (132216921); NAD-dependent protein deacetylase sirtuin 3: SIRT3 (132241594); NAD-dependent protein deacetylase/lipoamidase sirtuin 4: SIRT4 (132221651); NAD-dependent protein deacetylase sirtuin 5: SIRT5 (132230733); NAD-dependent protein deacetylase sirtuin 6: SIRT6 (132235180); NAD-dependent protein deacetylase sirtuin 7: SIRT7 (132219222).
* NAD+ => Nicotinamide. NAD+ + Protein N6-acetyl-L-lysine + H2O <=> Nicotinamide + Protein lysine + O-Acetyl-ADP-ribose + H+ (R10634, EC 2.3.1.286). Catalysed by NAD-dependent protein deacetylase sirtuin 1: SIRT1; NAD-dependent protein deacetylase sirtuin 2: SIRT2; NAD-dependent protein deacetylase sirtuin 3: SIRT3; NAD-dependent protein deacetylase/lipoamidase sirtuin 4: SIRT4; NAD-dependent protein deacetylase sirtuin 5: SIRT5; NAD-dependent protein deacetylase sirtuin 6: SIRT6; NAD-dependent protein deacetylase sirtuin 7: SIRT7.
* NAD+ <=> NADP+. NADPH + NAD+ + H+ <=> NADP+ + NADH + H+ (R13176, EC 7.1.1.1). Catalysed by proton-translocating NAD(P)+ transhydrogenase: NNT (132233700).
* Nicotinamide D-ribonucleotide <=> Nicotinamide. Nicotinamide D-ribonucleotide + Diphosphate <=> Nicotinamide + 5-Phospho-alpha-D-ribose 1-diphosphate (R01271, EC 2.4.2.12). Catalysed by nicotinamide phosphoribosyltransferase: NAMPT (132211125).
* Nicotinamide D-ribonucleotide => Nicotinamide-beta-riboside. Nicotinamide D-ribonucleotide + H2O <=> Nicotinamide-beta-riboside + Orthophosphate (R02323, EC 3.1.3.5). Catalysed by 5'-nucleotidase: NT5C1B, NT5C2, NT5C, NT5C1A; 5'-nucleotidase: NT5E.
* Nicotinamide-beta-riboside <=> Nicotinamide. Nicotinamide-beta-riboside + Orthophosphate <=> Nicotinamide + alpha-D-Ribose 1-phosphate (R02294, EC 2.4.2.1). Catalysed by purine-nucleoside phosphorylase: PNP.
* Nicotinamide-beta-riboside => Nicotinamide D-ribonucleotide. ATP + Nicotinamide-beta-riboside <=> ADP + Nicotinamide D-ribonucleotide (R02324, EC 2.7.1.22). Catalysed by nicotinamide/nicotinate riboside kinase: NMRK1, NMRK2.

## Modules complete in this genome
* NAD biosynthesis, tryptophan => quinolinate => NAD (M00912)
